acetyl-CoA biosynthesis III (from citrate)

Organism: Trifolium pratense
Source: RedcloverCyc enzyme list, placed on PMN pathways by enzyme name (computationally predicted pathway/genome database)

Steps:
1. citrate + coenzyme A + ATP => oxaloacetate + acetyl-CoA + phosphate + ADP (EC 2.3.3.8; ATP-CITRATE-PRO-S--LYASE-RXN)
   enzyme: ATP-citrate synthase, encoded by TP57577_TGAC_V2_GENE13746, TP57577_TGAC_V2_GENE3615, TP57577_TGAC_V2_GENE21101

Genes (3): TP57577_TGAC_V2_GENE13746, TP57577_TGAC_V2_GENE3615, TP57577_TGAC_V2_GENE21101

Identifier: PWY-5172
Pathway class: Acetyl-CoA Biosynthesis
Part of: superpathway of acetyl-CoA biosynthesis
Evidence in the reference record: computational

Summary (from the reference record of this pathway):
Acetyl-CoA is a central metabolite that plays important roles in many aspects of metabolism. In plants, like in animals, mitochondrial acetyl-CoA feeds into the TCA cycle for the generation of energy and reducing power. In the plastid, acetyl-CoA serves as a substrate for de novo fatty acid biosynthesis. In the plant cell cytosol, acetyl-CoA, its derivative malonyl-CoA to be precise, is a precursor for the synthesis of very long chain fatty acids and many secondary metabolites including flavonoids and terpenoids. The distinct pools of acetyl-CoA are generated via different biosynthetic routes in plants. The mitochondrial and plastid acetyl-CoA pools are derived from pyruvate by pyruvate dehydrogenase complex (see pathway pyruvate decarboxylation to acetyl CoA), whereas, the cytosolic pool is derived from citrate and ATP, catalyzed by ATP-citrate lyase. Besides plants, the pathway for acetyl-CoA biosynthesis from cirate, illustrated here, also occurs in vertebrates. In vertebrates, de novo fatty acid biosynthesis and cholesterol genesis are cytosolic processes. The acetyl-CoA synthesized from citrate in the cytosol feeds into these processes.
